Glycerol degradation via glycerol kinase pathway in Tenuibacillus multivorans

Class: Polyol metabolism. Proteins placed by automatic annotation (unreviewed entries).

Sub-pathway: sn-glycerol 3-phosphate from glycerol
Step 1 of 1: glycerol kinase (EC 2.7.1.30). Genes: glpK (SAMN05216498_2892, A0A1H0DIT4)
  glycerol + ATP = sn-glycerol 3-phosphate + ADP + H(+) [RHEA:21644]

Sub-pathway: glycerone phosphate from sn-glycerol 3-phosphate (anaerobic route)
Step 1 of 1: glycerol-3-phosphate dehydrogenase (EC 1.1.5.3). Genes: SAMN05216498_2423 (A0A1H0BX41), SAMN05216498_2891 (A0A1H0DIP7)
  a quinone + sn-glycerol 3-phosphate = dihydroxyacetone phosphate + a quinol [RHEA:18977]
